Pentose and glucuronate interconversion in Nocardioides albus

Class: Carbohydrate metabolism. Proteins placed by automatic annotation (unreviewed entries).

Member: mannonate dehydratase (EC 4.2.1.8). Genes: FHS12_002240 (A0A7W5A4U6)
  D-mannonate = 2-dehydro-3-deoxy-D-gluconate + H2O [RHEA:20097]
